Regulon: HL.SW.v1.0.G034700 targets (part 1 of 3)
Species: Humulus lupulus
Database: PlantRegMap
Method: promoter scan with the factor's binding motif, no further support

Genes with the motif in their promoter (3113):
HL.SW.v1.0.G021958, HL.SW.v1.0.G026798, HL.SW.v1.0.G012835, HL.SW.v1.0.G004145, HL.SW.v1.0.G007956, HL.SW.v1.0.G027607, HL.SW.v1.0.G020253, HL.SW.v1.0.G038606, HL.SW.v1.0.G002949, HL.SW.v1.0.G028044, HL.SW.v1.0.G033340, HL.SW.v1.0.G027718, HL.SW.v1.0.G032971, HL.SW.v1.0.G034522, HL.SW.v1.0.G001516, HL.SW.v1.0.G026881, HL.SW.v1.0.G045424, HL.SW.v1.0.G014810, HL.SW.v1.0.G040247, HL.SW.v1.0.G003374, HL.SW.v1.0.G009134, HL.SW.v1.0.G015432, HL.SW.v1.0.G034714, HL.SW.v1.0.G029656, HL.SW.v1.0.G042082,
HL.SW.v1.0.G018434, HL.SW.v1.0.G008011, HL.SW.v1.0.G026625, HL.SW.v1.0.G018431, HL.SW.v1.0.G046263, HL.SW.v1.0.G045324, HL.SW.v1.0.G040376, HL.SW.v1.0.G020007, HL.SW.v1.0.G030868, HL.SW.v1.0.G012300, HL.SW.v1.0.G046610, HL.SW.v1.0.G024329, HL.SW.v1.0.G008285, HL.SW.v1.0.G008865, HL.SW.v1.0.G022692, HL.SW.v1.0.G004236, HL.SW.v1.0.G021718, HL.SW.v1.0.G046344, HL.SW.v1.0.G042820, HL.SW.v1.0.G000088, HL.SW.v1.0.G026119, HL.SW.v1.0.G014026, HL.SW.v1.0.G031855, HL.SW.v1.0.G015019, HL.SW.v1.0.G038095,
HL.SW.v1.0.G025295, HL.SW.v1.0.G034711, HL.SW.v1.0.G042804, HL.SW.v1.0.G040261, HL.SW.v1.0.G013284, HL.SW.v1.0.G001175, HL.SW.v1.0.G029818, HL.SW.v1.0.G006671, HL.SW.v1.0.G006760, HL.SW.v1.0.G030089, HL.SW.v1.0.G000661, HL.SW.v1.0.G000163, HL.SW.v1.0.G009969, HL.SW.v1.0.G035031, HL.SW.v1.0.G022117, HL.SW.v1.0.G035885, HL.SW.v1.0.G026380, HL.SW.v1.0.G033220, HL.SW.v1.0.G010708, HL.SW.v1.0.G033881, HL.SW.v1.0.G012938, HL.SW.v1.0.G020071, HL.SW.v1.0.G002968, HL.SW.v1.0.G007083, HL.SW.v1.0.G005455,
HL.SW.v1.0.G016970, HL.SW.v1.0.G028794, HL.SW.v1.0.G032684, HL.SW.v1.0.G009618, HL.SW.v1.0.G023332, HL.SW.v1.0.G036288, HL.SW.v1.0.G041703, HL.SW.v1.0.G002483, HL.SW.v1.0.G026167, HL.SW.v1.0.G041977, HL.SW.v1.0.G020921, HL.SW.v1.0.G028460, HL.SW.v1.0.G012663, HL.SW.v1.0.G015586, HL.SW.v1.0.G012244, HL.SW.v1.0.G039858, HL.SW.v1.0.G033613, HL.SW.v1.0.G013206, HL.SW.v1.0.G043506, HL.SW.v1.0.G036181, HL.SW.v1.0.G044793, HL.SW.v1.0.G028463, HL.SW.v1.0.G020043, HL.SW.v1.0.G008954, HL.SW.v1.0.G013649,
HL.SW.v1.0.G014754, HL.SW.v1.0.G014711, HL.SW.v1.0.G027906, HL.SW.v1.0.G007675, HL.SW.v1.0.G007958, HL.SW.v1.0.G030238, HL.SW.v1.0.G033453, HL.SW.v1.0.G021816, HL.SW.v1.0.G036703, HL.SW.v1.0.G039194, HL.SW.v1.0.G007607, HL.SW.v1.0.G011902, HL.SW.v1.0.G007525, HL.SW.v1.0.G027659, HL.SW.v1.0.G029239, HL.SW.v1.0.G027736, HL.SW.v1.0.G024662, HL.SW.v1.0.G021461, HL.SW.v1.0.G024515, HL.SW.v1.0.G010329, HL.SW.v1.0.G002840, HL.SW.v1.0.G036072, HL.SW.v1.0.G025716, HL.SW.v1.0.G042534, HL.SW.v1.0.G044407,
HL.SW.v1.0.G037657, HL.SW.v1.0.G005599, HL.SW.v1.0.G021079, HL.SW.v1.0.G029980, HL.SW.v1.0.G005371, HL.SW.v1.0.G006723, HL.SW.v1.0.G038302, HL.SW.v1.0.G023570, HL.SW.v1.0.G026449, HL.SW.v1.0.G019490, HL.SW.v1.0.G037295, HL.SW.v1.0.G046433, HL.SW.v1.0.G000721, HL.SW.v1.0.G040312, HL.SW.v1.0.G035533, HL.SW.v1.0.G031233, HL.SW.v1.0.G040528, HL.SW.v1.0.G017153, HL.SW.v1.0.G007006, HL.SW.v1.0.G036846, HL.SW.v1.0.G007500, HL.SW.v1.0.G027780, HL.SW.v1.0.G018667, HL.SW.v1.0.G039154, HL.SW.v1.0.G043010,
HL.SW.v1.0.G035248, HL.SW.v1.0.G042942, HL.SW.v1.0.G045516, HL.SW.v1.0.G005202, HL.SW.v1.0.G028596, HL.SW.v1.0.G008222, HL.SW.v1.0.G013555, HL.SW.v1.0.G040702, HL.SW.v1.0.G039734, HL.SW.v1.0.G038049, HL.SW.v1.0.G041924, HL.SW.v1.0.G043198, HL.SW.v1.0.G046498, HL.SW.v1.0.G042304, HL.SW.v1.0.G016545, HL.SW.v1.0.G035532, HL.SW.v1.0.G033431, HL.SW.v1.0.G028734, HL.SW.v1.0.G035420, HL.SW.v1.0.G012074, HL.SW.v1.0.G041848, HL.SW.v1.0.G002987, HL.SW.v1.0.G023842, HL.SW.v1.0.G030983, HL.SW.v1.0.G032764,
HL.SW.v1.0.G003696, HL.SW.v1.0.G001128, HL.SW.v1.0.G019612, HL.SW.v1.0.G036962, HL.SW.v1.0.G045559, HL.SW.v1.0.G034700, HL.SW.v1.0.G006764, HL.SW.v1.0.G026035, HL.SW.v1.0.G029482, HL.SW.v1.0.G009163, HL.SW.v1.0.G002829, HL.SW.v1.0.G036436, HL.SW.v1.0.G016237, HL.SW.v1.0.G006682, HL.SW.v1.0.G006391, HL.SW.v1.0.G038395, HL.SW.v1.0.G013381, HL.SW.v1.0.G020386, HL.SW.v1.0.G028404, HL.SW.v1.0.G044588, HL.SW.v1.0.G017726, HL.SW.v1.0.G006626, HL.SW.v1.0.G012026, HL.SW.v1.0.G025238, HL.SW.v1.0.G014889,
HL.SW.v1.0.G040226, HL.SW.v1.0.G043591, HL.SW.v1.0.G013643, HL.SW.v1.0.G034016, HL.SW.v1.0.G025885, HL.SW.v1.0.G038896, HL.SW.v1.0.G045847, HL.SW.v1.0.G013835, HL.SW.v1.0.G038514, HL.SW.v1.0.G022017, HL.SW.v1.0.G030801, HL.SW.v1.0.G041887, HL.SW.v1.0.G036281, HL.SW.v1.0.G010523, HL.SW.v1.0.G006250, HL.SW.v1.0.G043617, HL.SW.v1.0.G007708, HL.SW.v1.0.G025793, HL.SW.v1.0.G034097, HL.SW.v1.0.G045528, HL.SW.v1.0.G046177, HL.SW.v1.0.G010562, HL.SW.v1.0.G034274, HL.SW.v1.0.G020215, HL.SW.v1.0.G031377,
HL.SW.v1.0.G039715, HL.SW.v1.0.G043092, HL.SW.v1.0.G043437, HL.SW.v1.0.G041405, HL.SW.v1.0.G011355, HL.SW.v1.0.G046548, HL.SW.v1.0.G006344, HL.SW.v1.0.G025464, HL.SW.v1.0.G003430, HL.SW.v1.0.G045222, HL.SW.v1.0.G008717, HL.SW.v1.0.G032537, HL.SW.v1.0.G016684, HL.SW.v1.0.G015147, HL.SW.v1.0.G005460, HL.SW.v1.0.G015773, HL.SW.v1.0.G041042, HL.SW.v1.0.G011419, HL.SW.v1.0.G033897, HL.SW.v1.0.G043530, HL.SW.v1.0.G028733, HL.SW.v1.0.G041111, HL.SW.v1.0.G032970, HL.SW.v1.0.G038044, HL.SW.v1.0.G015270,
HL.SW.v1.0.G015307, HL.SW.v1.0.G042518, HL.SW.v1.0.G003842, HL.SW.v1.0.G027506, HL.SW.v1.0.G043303, HL.SW.v1.0.G007612, HL.SW.v1.0.G044622, HL.SW.v1.0.G007308, HL.SW.v1.0.G039199, HL.SW.v1.0.G035781, HL.SW.v1.0.G013478, HL.SW.v1.0.G016418, HL.SW.v1.0.G043510, HL.SW.v1.0.G016079, HL.SW.v1.0.G021843, HL.SW.v1.0.G039936, HL.SW.v1.0.G013755, HL.SW.v1.0.G026853, HL.SW.v1.0.G014871, HL.SW.v1.0.G028410, HL.SW.v1.0.G026988, HL.SW.v1.0.G027172, HL.SW.v1.0.G005907, HL.SW.v1.0.G021084, HL.SW.v1.0.G007725,
HL.SW.v1.0.G002348, HL.SW.v1.0.G024584, HL.SW.v1.0.G036753, HL.SW.v1.0.G034600, HL.SW.v1.0.G032055, HL.SW.v1.0.G038670, HL.SW.v1.0.G026370, HL.SW.v1.0.G007671, HL.SW.v1.0.G017303, HL.SW.v1.0.G017245, HL.SW.v1.0.G013212, HL.SW.v1.0.G017838, HL.SW.v1.0.G003363, HL.SW.v1.0.G014595, HL.SW.v1.0.G023671, HL.SW.v1.0.G023505, HL.SW.v1.0.G027110, HL.SW.v1.0.G021207, HL.SW.v1.0.G025943, HL.SW.v1.0.G001598, HL.SW.v1.0.G044713, HL.SW.v1.0.G018051, HL.SW.v1.0.G045750, HL.SW.v1.0.G033159, HL.SW.v1.0.G020496,
HL.SW.v1.0.G038325, HL.SW.v1.0.G043958, HL.SW.v1.0.G012789, HL.SW.v1.0.G032808, HL.SW.v1.0.G022838, HL.SW.v1.0.G041961, HL.SW.v1.0.G035391, HL.SW.v1.0.G036614, HL.SW.v1.0.G017133, HL.SW.v1.0.G044604, HL.SW.v1.0.G001888, HL.SW.v1.0.G034287, HL.SW.v1.0.G044317, HL.SW.v1.0.G032852, HL.SW.v1.0.G012785, HL.SW.v1.0.G041680, HL.SW.v1.0.G037017, HL.SW.v1.0.G009471, HL.SW.v1.0.G040781, HL.SW.v1.0.G022294, HL.SW.v1.0.G004859, HL.SW.v1.0.G027329, HL.SW.v1.0.G044909, HL.SW.v1.0.G022760, HL.SW.v1.0.G022891,
HL.SW.v1.0.G035529, HL.SW.v1.0.G042514, HL.SW.v1.0.G029520, HL.SW.v1.0.G034712, HL.SW.v1.0.G017929, HL.SW.v1.0.G035752, HL.SW.v1.0.G042784, HL.SW.v1.0.G041340, HL.SW.v1.0.G031228, HL.SW.v1.0.G008872, HL.SW.v1.0.G017389, HL.SW.v1.0.G028966, HL.SW.v1.0.G004773, HL.SW.v1.0.G007378, HL.SW.v1.0.G033489, HL.SW.v1.0.G031400, HL.SW.v1.0.G031939, HL.SW.v1.0.G031639, HL.SW.v1.0.G003309, HL.SW.v1.0.G007884, HL.SW.v1.0.G001766, HL.SW.v1.0.G044639, HL.SW.v1.0.G022761, HL.SW.v1.0.G000516, HL.SW.v1.0.G011277,
HL.SW.v1.0.G001172, HL.SW.v1.0.G010058, HL.SW.v1.0.G043108, HL.SW.v1.0.G023500, HL.SW.v1.0.G043234, HL.SW.v1.0.G018138, HL.SW.v1.0.G025997, HL.SW.v1.0.G043695, HL.SW.v1.0.G014899, HL.SW.v1.0.G032716, HL.SW.v1.0.G037338, HL.SW.v1.0.G035620, HL.SW.v1.0.G001454, HL.SW.v1.0.G028045, HL.SW.v1.0.G019926, HL.SW.v1.0.G028096, HL.SW.v1.0.G036567, HL.SW.v1.0.G023148, HL.SW.v1.0.G030037, HL.SW.v1.0.G037464, HL.SW.v1.0.G003198, HL.SW.v1.0.G021347, HL.SW.v1.0.G028739, HL.SW.v1.0.G016544, HL.SW.v1.0.G044608,
HL.SW.v1.0.G001600, HL.SW.v1.0.G031511, HL.SW.v1.0.G024686, HL.SW.v1.0.G010871, HL.SW.v1.0.G021696, HL.SW.v1.0.G046091, HL.SW.v1.0.G004613, HL.SW.v1.0.G039250, HL.SW.v1.0.G038137, HL.SW.v1.0.G015734, HL.SW.v1.0.G046014, HL.SW.v1.0.G035464, HL.SW.v1.0.G016677, HL.SW.v1.0.G008622, HL.SW.v1.0.G035190, HL.SW.v1.0.G008678, HL.SW.v1.0.G013949, HL.SW.v1.0.G032685, HL.SW.v1.0.G020139, HL.SW.v1.0.G038683, HL.SW.v1.0.G026957, HL.SW.v1.0.G003651, HL.SW.v1.0.G036026, HL.SW.v1.0.G020588, HL.SW.v1.0.G024687,
HL.SW.v1.0.G007268, HL.SW.v1.0.G040755, HL.SW.v1.0.G020354, HL.SW.v1.0.G025874, HL.SW.v1.0.G028241, HL.SW.v1.0.G039695, HL.SW.v1.0.G017041, HL.SW.v1.0.G040031, HL.SW.v1.0.G012903, HL.SW.v1.0.G004884, HL.SW.v1.0.G003763, HL.SW.v1.0.G021325, HL.SW.v1.0.G035786, HL.SW.v1.0.G013486, HL.SW.v1.0.G030561, HL.SW.v1.0.G040126, HL.SW.v1.0.G031549, HL.SW.v1.0.G013097, HL.SW.v1.0.G041861, HL.SW.v1.0.G015676, HL.SW.v1.0.G017191, HL.SW.v1.0.G002824, HL.SW.v1.0.G031486, HL.SW.v1.0.G014753, HL.SW.v1.0.G022850,
HL.SW.v1.0.G021311, HL.SW.v1.0.G031127, HL.SW.v1.0.G005970, HL.SW.v1.0.G038310, HL.SW.v1.0.G015507, HL.SW.v1.0.G043526, HL.SW.v1.0.G005484, HL.SW.v1.0.G029185, HL.SW.v1.0.G032759, HL.SW.v1.0.G001090, HL.SW.v1.0.G041766, HL.SW.v1.0.G034172, HL.SW.v1.0.G040595, HL.SW.v1.0.G024779, HL.SW.v1.0.G041663, HL.SW.v1.0.G012887, HL.SW.v1.0.G025176, HL.SW.v1.0.G030648, HL.SW.v1.0.G042320, HL.SW.v1.0.G004740, HL.SW.v1.0.G037034, HL.SW.v1.0.G021202, HL.SW.v1.0.G022571, HL.SW.v1.0.G023344, HL.SW.v1.0.G023873,
HL.SW.v1.0.G016312, HL.SW.v1.0.G009361, HL.SW.v1.0.G009535, HL.SW.v1.0.G037967, HL.SW.v1.0.G038831, HL.SW.v1.0.G010485, HL.SW.v1.0.G012728, HL.SW.v1.0.G025089, HL.SW.v1.0.G045053, HL.SW.v1.0.G043588, HL.SW.v1.0.G017195, HL.SW.v1.0.G007033, HL.SW.v1.0.G001320, HL.SW.v1.0.G002095, HL.SW.v1.0.G010125, HL.SW.v1.0.G011231, HL.SW.v1.0.G043273, HL.SW.v1.0.G016777, HL.SW.v1.0.G032425, HL.SW.v1.0.G018292, HL.SW.v1.0.G022611, HL.SW.v1.0.G013945, HL.SW.v1.0.G019662, HL.SW.v1.0.G031518, HL.SW.v1.0.G030049,
HL.SW.v1.0.G000680, HL.SW.v1.0.G002855, HL.SW.v1.0.G033323, HL.SW.v1.0.G040568, HL.SW.v1.0.G015074, HL.SW.v1.0.G005717, HL.SW.v1.0.G005696, HL.SW.v1.0.G045427, HL.SW.v1.0.G022268, HL.SW.v1.0.G039231, HL.SW.v1.0.G026431, HL.SW.v1.0.G041112, HL.SW.v1.0.G024471, HL.SW.v1.0.G033499, HL.SW.v1.0.G025944, HL.SW.v1.0.G022996, HL.SW.v1.0.G002609, HL.SW.v1.0.G026164, HL.SW.v1.0.G018678, HL.SW.v1.0.G011726, HL.SW.v1.0.G011881, HL.SW.v1.0.G004979, HL.SW.v1.0.G003273, HL.SW.v1.0.G016407, HL.SW.v1.0.G025058,
HL.SW.v1.0.G028496, HL.SW.v1.0.G010092, HL.SW.v1.0.G010204, HL.SW.v1.0.G032832, HL.SW.v1.0.G041687, HL.SW.v1.0.G031253, HL.SW.v1.0.G038208, HL.SW.v1.0.G012141, HL.SW.v1.0.G011070, HL.SW.v1.0.G033375, HL.SW.v1.0.G021356, HL.SW.v1.0.G025540, HL.SW.v1.0.G009161, HL.SW.v1.0.G021066, HL.SW.v1.0.G046441, HL.SW.v1.0.G003798, HL.SW.v1.0.G011606, HL.SW.v1.0.G018602, HL.SW.v1.0.G043370, HL.SW.v1.0.G003062, HL.SW.v1.0.G014473, HL.SW.v1.0.G022423, HL.SW.v1.0.G022953, HL.SW.v1.0.G006649, HL.SW.v1.0.G036396,
HL.SW.v1.0.G030352, HL.SW.v1.0.G008411, HL.SW.v1.0.G029080, HL.SW.v1.0.G045802, HL.SW.v1.0.G014561, HL.SW.v1.0.G025991, HL.SW.v1.0.G006289, HL.SW.v1.0.G015022, HL.SW.v1.0.G044629, HL.SW.v1.0.G027795, HL.SW.v1.0.G031282, HL.SW.v1.0.G028523, HL.SW.v1.0.G025694, HL.SW.v1.0.G039815, HL.SW.v1.0.G026420, HL.SW.v1.0.G014140, HL.SW.v1.0.G027503, HL.SW.v1.0.G044087, HL.SW.v1.0.G026300, HL.SW.v1.0.G034565, HL.SW.v1.0.G017978, HL.SW.v1.0.G029671, HL.SW.v1.0.G021544, HL.SW.v1.0.G030785, HL.SW.v1.0.G001396,
HL.SW.v1.0.G041889, HL.SW.v1.0.G008785, HL.SW.v1.0.G033528, HL.SW.v1.0.G032488, HL.SW.v1.0.G036242, HL.SW.v1.0.G014552, HL.SW.v1.0.G001657, HL.SW.v1.0.G015065, HL.SW.v1.0.G019528, HL.SW.v1.0.G036165, HL.SW.v1.0.G039046, HL.SW.v1.0.G014256, HL.SW.v1.0.G024426, HL.SW.v1.0.G012964, HL.SW.v1.0.G043992, HL.SW.v1.0.G033324, HL.SW.v1.0.G012965, HL.SW.v1.0.G010291, HL.SW.v1.0.G004121, HL.SW.v1.0.G037275, HL.SW.v1.0.G008015, HL.SW.v1.0.G028468, HL.SW.v1.0.G025687, HL.SW.v1.0.G005613, HL.SW.v1.0.G014859,
HL.SW.v1.0.G013693, HL.SW.v1.0.G044864, HL.SW.v1.0.G031105, HL.SW.v1.0.G019102, HL.SW.v1.0.G006453, HL.SW.v1.0.G006958, HL.SW.v1.0.G023931, HL.SW.v1.0.G026915, HL.SW.v1.0.G038990, HL.SW.v1.0.G037062, HL.SW.v1.0.G036328, HL.SW.v1.0.G017254, HL.SW.v1.0.G027365, HL.SW.v1.0.G041287, HL.SW.v1.0.G034073, HL.SW.v1.0.G008616, HL.SW.v1.0.G005758, HL.SW.v1.0.G043552, HL.SW.v1.0.G046588, HL.SW.v1.0.G009150, HL.SW.v1.0.G018624, HL.SW.v1.0.G037469, HL.SW.v1.0.G003724, HL.SW.v1.0.G003600, HL.SW.v1.0.G027028,
HL.SW.v1.0.G032587, HL.SW.v1.0.G028606, HL.SW.v1.0.G011251, HL.SW.v1.0.G031667, HL.SW.v1.0.G018274, HL.SW.v1.0.G022739, HL.SW.v1.0.G035225, HL.SW.v1.0.G000423, HL.SW.v1.0.G037245, HL.SW.v1.0.G009210, HL.SW.v1.0.G038154, HL.SW.v1.0.G015330, HL.SW.v1.0.G020624, HL.SW.v1.0.G002249, HL.SW.v1.0.G015627, HL.SW.v1.0.G013905, HL.SW.v1.0.G019350, HL.SW.v1.0.G022320, HL.SW.v1.0.G025131, HL.SW.v1.0.G035204, HL.SW.v1.0.G007659, HL.SW.v1.0.G002185, HL.SW.v1.0.G009743, HL.SW.v1.0.G003890, HL.SW.v1.0.G034120,
HL.SW.v1.0.G037099, HL.SW.v1.0.G041436, HL.SW.v1.0.G011629, HL.SW.v1.0.G003758, HL.SW.v1.0.G038678, HL.SW.v1.0.G018702, HL.SW.v1.0.G018094, HL.SW.v1.0.G015741, HL.SW.v1.0.G009559, HL.SW.v1.0.G044985, HL.SW.v1.0.G043472, HL.SW.v1.0.G046378, HL.SW.v1.0.G013000, HL.SW.v1.0.G009176, HL.SW.v1.0.G022536, HL.SW.v1.0.G037954, HL.SW.v1.0.G034258, HL.SW.v1.0.G020920, HL.SW.v1.0.G008235, HL.SW.v1.0.G024476, HL.SW.v1.0.G027703, HL.SW.v1.0.G042171, HL.SW.v1.0.G046221, HL.SW.v1.0.G035525, HL.SW.v1.0.G041920,
HL.SW.v1.0.G036341, HL.SW.v1.0.G005576, HL.SW.v1.0.G008221, HL.SW.v1.0.G028625, HL.SW.v1.0.G038612, HL.SW.v1.0.G032668, HL.SW.v1.0.G027267, HL.SW.v1.0.G037918, HL.SW.v1.0.G026123, HL.SW.v1.0.G032226, HL.SW.v1.0.G036730, HL.SW.v1.0.G038196, HL.SW.v1.0.G003265, HL.SW.v1.0.G032656, HL.SW.v1.0.G020761, HL.SW.v1.0.G032857, HL.SW.v1.0.G031542, HL.SW.v1.0.G029062, HL.SW.v1.0.G032093, HL.SW.v1.0.G020467, HL.SW.v1.0.G030978, HL.SW.v1.0.G023587, HL.SW.v1.0.G004281, HL.SW.v1.0.G029756, HL.SW.v1.0.G018055,
HL.SW.v1.0.G018979, HL.SW.v1.0.G013593, HL.SW.v1.0.G013722, HL.SW.v1.0.G025697, HL.SW.v1.0.G005214, HL.SW.v1.0.G036718, HL.SW.v1.0.G040580, HL.SW.v1.0.G032289, HL.SW.v1.0.G009596, HL.SW.v1.0.G033955, HL.SW.v1.0.G000454, HL.SW.v1.0.G021359, HL.SW.v1.0.G043106, HL.SW.v1.0.G027413, HL.SW.v1.0.G045607, HL.SW.v1.0.G022962, HL.SW.v1.0.G032963, HL.SW.v1.0.G033992, HL.SW.v1.0.G019663, HL.SW.v1.0.G010026, HL.SW.v1.0.G023647, HL.SW.v1.0.G006795, HL.SW.v1.0.G012957, HL.SW.v1.0.G043228, HL.SW.v1.0.G035782,
HL.SW.v1.0.G036597, HL.SW.v1.0.G031276, HL.SW.v1.0.G031955, HL.SW.v1.0.G007577, HL.SW.v1.0.G046482, HL.SW.v1.0.G009265, HL.SW.v1.0.G032031, HL.SW.v1.0.G017816, HL.SW.v1.0.G039766, HL.SW.v1.0.G004548, HL.SW.v1.0.G044577, HL.SW.v1.0.G023287, HL.SW.v1.0.G021571, HL.SW.v1.0.G026947, HL.SW.v1.0.G021323, HL.SW.v1.0.G021924, HL.SW.v1.0.G033858, HL.SW.v1.0.G030246, HL.SW.v1.0.G007939, HL.SW.v1.0.G019639, HL.SW.v1.0.G038412, HL.SW.v1.0.G003267, HL.SW.v1.0.G005985, HL.SW.v1.0.G021754, HL.SW.v1.0.G041991,
HL.SW.v1.0.G028165, HL.SW.v1.0.G024088, HL.SW.v1.0.G038914, HL.SW.v1.0.G028042, HL.SW.v1.0.G035385, HL.SW.v1.0.G012958, HL.SW.v1.0.G006686, HL.SW.v1.0.G017505, HL.SW.v1.0.G025447, HL.SW.v1.0.G033743, HL.SW.v1.0.G023803, HL.SW.v1.0.G011593, HL.SW.v1.0.G026593, HL.SW.v1.0.G003271, HL.SW.v1.0.G036349, HL.SW.v1.0.G045207, HL.SW.v1.0.G014372, HL.SW.v1.0.G001004, HL.SW.v1.0.G013312, HL.SW.v1.0.G015984, HL.SW.v1.0.G026311, HL.SW.v1.0.G042369, HL.SW.v1.0.G004061, HL.SW.v1.0.G040334, HL.SW.v1.0.G031313,
HL.SW.v1.0.G004851, HL.SW.v1.0.G032494, HL.SW.v1.0.G008213, HL.SW.v1.0.G030397, HL.SW.v1.0.G043796, HL.SW.v1.0.G025599, HL.SW.v1.0.G046138, HL.SW.v1.0.G038691, HL.SW.v1.0.G042019, HL.SW.v1.0.G039767, HL.SW.v1.0.G041478, HL.SW.v1.0.G029238, HL.SW.v1.0.G023323, HL.SW.v1.0.G012222, HL.SW.v1.0.G028060, HL.SW.v1.0.G007384, HL.SW.v1.0.G010594, HL.SW.v1.0.G003744, HL.SW.v1.0.G026687, HL.SW.v1.0.G017561, HL.SW.v1.0.G030381, HL.SW.v1.0.G008961, HL.SW.v1.0.G041988, HL.SW.v1.0.G020458, HL.SW.v1.0.G038897,
HL.SW.v1.0.G030725, HL.SW.v1.0.G035094, HL.SW.v1.0.G045098, HL.SW.v1.0.G010400, HL.SW.v1.0.G034310, HL.SW.v1.0.G029038, HL.SW.v1.0.G041655, HL.SW.v1.0.G018356, HL.SW.v1.0.G005969, HL.SW.v1.0.G003685, HL.SW.v1.0.G040296, HL.SW.v1.0.G010526, HL.SW.v1.0.G025149, HL.SW.v1.0.G025452, HL.SW.v1.0.G011454, HL.SW.v1.0.G045860, HL.SW.v1.0.G021580, HL.SW.v1.0.G034207, HL.SW.v1.0.G025979, HL.SW.v1.0.G030385, HL.SW.v1.0.G002241, HL.SW.v1.0.G038796, HL.SW.v1.0.G015985, HL.SW.v1.0.G016015, HL.SW.v1.0.G045846,
HL.SW.v1.0.G044775, HL.SW.v1.0.G013226, HL.SW.v1.0.G019610, HL.SW.v1.0.G001653, HL.SW.v1.0.G012424, HL.SW.v1.0.G036889, HL.SW.v1.0.G023296, HL.SW.v1.0.G014484, HL.SW.v1.0.G046077, HL.SW.v1.0.G007740, HL.SW.v1.0.G006360, HL.SW.v1.0.G015453, HL.SW.v1.0.G041424, HL.SW.v1.0.G013113, HL.SW.v1.0.G008759, HL.SW.v1.0.G019749, HL.SW.v1.0.G023119, HL.SW.v1.0.G031455, HL.SW.v1.0.G022378, HL.SW.v1.0.G027723, HL.SW.v1.0.G015384, HL.SW.v1.0.G035153, HL.SW.v1.0.G028032, HL.SW.v1.0.G006829, HL.SW.v1.0.G003365,
HL.SW.v1.0.G034778, HL.SW.v1.0.G005919, HL.SW.v1.0.G023331, HL.SW.v1.0.G027903, HL.SW.v1.0.G032709, HL.SW.v1.0.G014505, HL.SW.v1.0.G027221, HL.SW.v1.0.G005177, HL.SW.v1.0.G008659, HL.SW.v1.0.G036315, HL.SW.v1.0.G046164, HL.SW.v1.0.G038649, HL.SW.v1.0.G006355, HL.SW.v1.0.G004263, HL.SW.v1.0.G010480, HL.SW.v1.0.G030227, HL.SW.v1.0.G007254, HL.SW.v1.0.G041879, HL.SW.v1.0.G028635, HL.SW.v1.0.G031246, HL.SW.v1.0.G003545, HL.SW.v1.0.G026981, HL.SW.v1.0.G020716, HL.SW.v1.0.G015671, HL.SW.v1.0.G034814,
HL.SW.v1.0.G011776, HL.SW.v1.0.G015626, HL.SW.v1.0.G013638, HL.SW.v1.0.G003734, HL.SW.v1.0.G032050, HL.SW.v1.0.G008283, HL.SW.v1.0.G005244, HL.SW.v1.0.G016167, HL.SW.v1.0.G024634, HL.SW.v1.0.G031209, HL.SW.v1.0.G028431, HL.SW.v1.0.G010148, HL.SW.v1.0.G002507, HL.SW.v1.0.G027827, HL.SW.v1.0.G015598, HL.SW.v1.0.G010285, HL.SW.v1.0.G046492, HL.SW.v1.0.G015468, HL.SW.v1.0.G041491, HL.SW.v1.0.G003048, HL.SW.v1.0.G018560, HL.SW.v1.0.G007258, HL.SW.v1.0.G043534, HL.SW.v1.0.G012635, HL.SW.v1.0.G001608,
HL.SW.v1.0.G016466, HL.SW.v1.0.G030501, HL.SW.v1.0.G008171, HL.SW.v1.0.G044623, HL.SW.v1.0.G033395, HL.SW.v1.0.G026962, HL.SW.v1.0.G023745, HL.SW.v1.0.G011589, HL.SW.v1.0.G029803, HL.SW.v1.0.G017226, HL.SW.v1.0.G031681, HL.SW.v1.0.G016519, HL.SW.v1.0.G040590, HL.SW.v1.0.G041083, HL.SW.v1.0.G038363, HL.SW.v1.0.G039043, HL.SW.v1.0.G011869, HL.SW.v1.0.G038294, HL.SW.v1.0.G032658, HL.SW.v1.0.G033804, HL.SW.v1.0.G006675, HL.SW.v1.0.G020223, HL.SW.v1.0.G031726, HL.SW.v1.0.G004785, HL.SW.v1.0.G022712,
HL.SW.v1.0.G023471, HL.SW.v1.0.G001072, HL.SW.v1.0.G031444, HL.SW.v1.0.G045830, HL.SW.v1.0.G028432, HL.SW.v1.0.G033509, HL.SW.v1.0.G032323, HL.SW.v1.0.G046379, HL.SW.v1.0.G013090, HL.SW.v1.0.G003412, HL.SW.v1.0.G046564, HL.SW.v1.0.G005791, HL.SW.v1.0.G001847, HL.SW.v1.0.G021989, HL.SW.v1.0.G045341, HL.SW.v1.0.G003156, HL.SW.v1.0.G006130, HL.SW.v1.0.G027493, HL.SW.v1.0.G002805, HL.SW.v1.0.G045085, HL.SW.v1.0.G044428, HL.SW.v1.0.G044758, HL.SW.v1.0.G035559, HL.SW.v1.0.G009999, HL.SW.v1.0.G027654,
HL.SW.v1.0.G011094, HL.SW.v1.0.G042645, HL.SW.v1.0.G010769, HL.SW.v1.0.G004826, HL.SW.v1.0.G010964, HL.SW.v1.0.G041863, HL.SW.v1.0.G004771, HL.SW.v1.0.G044117, HL.SW.v1.0.G036466, HL.SW.v1.0.G031142, HL.SW.v1.0.G037417, HL.SW.v1.0.G024027, HL.SW.v1.0.G015783, HL.SW.v1.0.G040009, HL.SW.v1.0.G030992, HL.SW.v1.0.G021869, HL.SW.v1.0.G004252, HL.SW.v1.0.G001850, HL.SW.v1.0.G041904, HL.SW.v1.0.G044273, HL.SW.v1.0.G008788, HL.SW.v1.0.G004364, HL.SW.v1.0.G019261, HL.SW.v1.0.G004489, HL.SW.v1.0.G020888,
HL.SW.v1.0.G041713, HL.SW.v1.0.G031716, HL.SW.v1.0.G046201, HL.SW.v1.0.G023624, HL.SW.v1.0.G015360, HL.SW.v1.0.G039761, HL.SW.v1.0.G017809, HL.SW.v1.0.G016754, HL.SW.v1.0.G005587, HL.SW.v1.0.G037241, HL.SW.v1.0.G028570, HL.SW.v1.0.G015506, HL.SW.v1.0.G018220, HL.SW.v1.0.G003264, HL.SW.v1.0.G042979, HL.SW.v1.0.G028932, HL.SW.v1.0.G000987, HL.SW.v1.0.G037787, HL.SW.v1.0.G017540, HL.SW.v1.0.G009110, HL.SW.v1.0.G029754, HL.SW.v1.0.G000561, HL.SW.v1.0.G033215, HL.SW.v1.0.G015565, HL.SW.v1.0.G040917,
HL.SW.v1.0.G002471, HL.SW.v1.0.G033241, HL.SW.v1.0.G003444, HL.SW.v1.0.G007464, HL.SW.v1.0.G002897, HL.SW.v1.0.G038634, HL.SW.v1.0.G023129, HL.SW.v1.0.G033250, HL.SW.v1.0.G016361, HL.SW.v1.0.G017091, HL.SW.v1.0.G006905, HL.SW.v1.0.G046380, HL.SW.v1.0.G046094, HL.SW.v1.0.G023892, HL.SW.v1.0.G010029, HL.SW.v1.0.G033797, HL.SW.v1.0.G024191, HL.SW.v1.0.G014779, HL.SW.v1.0.G014311, HL.SW.v1.0.G000143, HL.SW.v1.0.G027147, HL.SW.v1.0.G044202, HL.SW.v1.0.G002352, HL.SW.v1.0.G015000, HL.SW.v1.0.G031331,
HL.SW.v1.0.G001444, HL.SW.v1.0.G002947, HL.SW.v1.0.G001098, HL.SW.v1.0.G013885, HL.SW.v1.0.G025695, HL.SW.v1.0.G037476, HL.SW.v1.0.G023234, HL.SW.v1.0.G034155, HL.SW.v1.0.G034000, HL.SW.v1.0.G007400, HL.SW.v1.0.G044957, HL.SW.v1.0.G042729, HL.SW.v1.0.G025473, HL.SW.v1.0.G023923, HL.SW.v1.0.G012316, HL.SW.v1.0.G040008, HL.SW.v1.0.G029736, HL.SW.v1.0.G012784, HL.SW.v1.0.G045163, HL.SW.v1.0.G013038, HL.SW.v1.0.G043921, HL.SW.v1.0.G019526, HL.SW.v1.0.G046406, HL.SW.v1.0.G011599, HL.SW.v1.0.G016981,
HL.SW.v1.0.G013796, HL.SW.v1.0.G000111, HL.SW.v1.0.G019233, HL.SW.v1.0.G020237, HL.SW.v1.0.G002077, HL.SW.v1.0.G001204, HL.SW.v1.0.G017054, HL.SW.v1.0.G036395, HL.SW.v1.0.G004885, HL.SW.v1.0.G020122, HL.SW.v1.0.G021124, HL.SW.v1.0.G027205, HL.SW.v1.0.G035433, HL.SW.v1.0.G032777, HL.SW.v1.0.G006128, HL.SW.v1.0.G002147, HL.SW.v1.0.G003191, HL.SW.v1.0.G034591, HL.SW.v1.0.G043409, HL.SW.v1.0.G043165, HL.SW.v1.0.G001875, HL.SW.v1.0.G033739, HL.SW.v1.0.G023222, HL.SW.v1.0.G028322, HL.SW.v1.0.G038555
